NRF2-ARE regulation
Organism: Sus scrofa. WikiPathways WP4357.
This pathway was inferred from Homo sapiens pathway WP4357.gpml (WP4357_r140180) with a 97.0% conversion rate.
Classified as: nuclear factor, erythroid 2 like 2 signaling pathway; oxidative stress response pathway

Under basal conditions, Nrf2 is sequestered to the cytoplasm through binding with Keap1/Cul3/RBX1 and continually degraded via the proteasome. On early response to external stressors, Keap1 is oxidized or Nrf2 is phosphorylated by PKC. Nrf2 then translocates into the nucleus and binds to ARE (antioxidant-responsive) genes in order to increase or decrease transcription. A delayed response to external stressors causes phosphorylation of GSK-3β (by unknown tyrosine kinases), GSK-3β then activates Src kinases, which then translocate to the nucleus. Src kinases phosphorylate Nrf2 (Tyr568) which allows for nuclear export, ubiquitination and degradation of Nrf2. If insulin receptor signaling is initiated, GSK-3β activity is inhibited. Keap1 is also able to regulate Nrf2 activity through sequestration with PGAM5 to the mitochondria. In addition, PI3K also phosphorylates the CEBPB, inducing its translocation to the nucleus where it binds to the CEBPB response element within the xenobiotic response element, in conjunction with NRF2 binding to ARE.

Description was adapted from Fig 1 in Vomhof-Dekrey et al, and Fig 4 in Surh et al.
Protein phosphorylation sites were added based on information from PhosphoSitePlus (R).

How the pathway is wired (the order is not curated; it follows the arrows of the diagram):
1. Late response to stressor -> GSK3B {P} (dashed line)
2. GSK3B {P} -> FYN:SRC:YES1 complex
3. FYN:SRC:YES1 complex -> FYN:SRC:YES1 complex
4. INSR -| GSK3B {P} (dashed line; PMID 22819548)
5. PIK3CA -> CEBPB {P} (PMID 14570043)
6. CEBPB {P} -> CEBPB (dashed line)
7. ARE (CEBPB, MAF, NFE2L2 {P at Ser40}) drives transcription or translation of Phase II enzymes (GCLC:HMOX1:SLC7A11:NQO1:GSTA2:GCLM complex)
8. ARE (CEBPB, MAF, NFE2L2 {P at Ser40}) drives transcription or translation of KEAP1:CUL3:RBX1 complex
9. KEAP1:CUL3:RBX1 complex -> NFE2L2:KEAP1:CUL3:RBX1 complex
10. NFE2L2:KEAP1:CUL3:RBX1 complex -> KEAP1 {O} (promoted by Early response to stressor)
11. NFE2L2:KEAP1:CUL3:RBX1 complex -> Proteasome degradation of NRF2
12. NFE2L2:KEAP1:CUL3:RBX1 complex => NFE2L2 {P at Ser40} (catalysed by EPHB2:MAPK8:AIMP2:PRKCA complex; promoted by Early response to stressor)
13. NFE2L2 {P at Ser40} -> NFE2L2 {P at Ser40} (dashed line)
14. NFE2L2 {P at Ser40} -> NFE2L2 {P at Tyr568} (catalysed by FYN:SRC:YES1 complex; PMID 22819548)
15. NFE2L2 {P at Tyr568} -> Proteasome degradation of NRF2 (dashed line)

Also drawn, without a connecting line: (PGAM5, NFE2L2, KEAP1)

Members (23): GSK3B, EPHB2, CEBPB, MAF, PIK3CA, GCLC, MAPK8, AIMP2, NFE2L2, PRKCA, HMOX1, SLC7A11, NQO1, GSTA2, GCLM, KEAP1, FYN, SRC, YES1, INSR, PGAM5, CUL3, RBX1

Diagram labels: Autoregulatory loop; Nucleus
Notes on components:
- KEAP1 {O}: Cysteine residues are oxidized, causing KEAP1 to dislocate from NRF2
- KEAP1: Cysteine residues are oxidized, causing KEAP1 to dislocate from NRF2
References:
- Surh YJ (2003) Cancer chemoprevention with dietary phytochemicals. Nat Rev Cancer. PMID 14570043
- Niture SK et al. (2014) Regulation of Nrf2-an update. Free Radic Biol Med. PMID 23434765
- Vomhof-Dekrey EE et al. (2012) The Nrf2-antioxidant response element pathway: a target for regulating energy metabolism. J Nutr Biochem. PMID 22819548
- Hornbeck PV et al. (2015) PhosphoSitePlus, 2014: mutations, PTMs and recalibrations. Nucleic Acids Res. PMID 25514926